Oxidative phosphorylation in Streptomyces violaceusniger

Class: Energy metabolism. Proteins placed by automatic annotation (unreviewed entries).

Member: cytochrome-c oxidase (EC 7.1.1.9). Genes: ctaD1_1 (SVIO_031380, A0A4D4KU88), ctaD1_2 (SVIO_035690, A0A4D4L1B7), ctaD1_3 (SVIO_096320, A0A4D4LM92)
  4 Fe(II)-[cytochrome c] + O2 + 8 H(+)(in) = 4 Fe(III)-[cytochrome c] + 2 H2O + 4 H(+)(out) [RHEA:11436]
